Effects of nitric oxide
Organism: Mus musculus. WikiPathways WP1995.
This pathway was inferred from Homo sapiens pathway WP1995.gpml (WP1995_r141597) with a 81.0% conversion rate.
Classified as: cardiovascular system homeostasis pathway

Nitric oxide (NO) is an important signaling molecule with vasodilatory and anti-inflammatory effects, indicating a positive role in reducing hypertension and cardiovascular disease. At the same time, NO is also associated with health risks such as increased risk in carcinogenesis, and hypoxia in infants. It has been suggested that NO can also increase mitochondrial efficiency. NO can be formed from L-Arginine through the classic arginine-NO-synthase pathway, or it can be formed directly from dietary nitrite by deoxygenated globins.

How the pathway is wired:
- Diet -> Nitrite
- Diet -> Nitrate
- Nitrite => Nitric oxide (also taking part, side not shown in the drawing: Hypoxia; catalysed by 2xHba-a1:2xHBB complex, Mb, mt-Co1 (COX1))
- Nitric oxide -> cGMP signaling
- Nitric oxide -| Xdh [mitochondria]
- Nitric oxide -> Formation of nitrosylating species
- cGMP signaling -> Anti-inflammatory effects
- cGMP signaling -> Vasodilation
- Vasodilation -> Reduced risk of cardiovascular disease
- Xdh [mitochondria] -> Increased mitochondrial efficiency [mitochondria]
- Formation of nitrosylating species -> Increased risk of carcinogenesis
- Nitrate => Nitrite (catalysed by Aox1, VItamin C, mt-Co1 (COX1))
- L-Arginine + Oxygen => Nitric oxide + Citrulline (inhibited by Hypoxia; catalysed by (Nos3, Nos1, Nos2))

Members (9): Nos3, Aox1, Mb, Nos1, COX1, Nos2, Xdh, Hba-a1, Hbb

Compounds: Nitric oxide, Nitrate, Citrulline, VItamin C, Nitrite, L-Arginine, Oxygen

Diagram labels: Deoxy-hemoglobin; NOS family; NOS Family; Deoxy-myoglobin; Neuronal; Inducible; Endothelial
References:
- Lundberg JO et al. (2009) Nitrate and nitrite in biology, nutrition and therapeutics. Nat Chem Biol. PMID 19915529
- Hord NG et al. (2009) Food sources of nitrates and nitrites: the physiologic context for potential health benefits. Am J Clin Nutr. PMID 19439460
- Larsen FJ et al. (2011) Dietary inorganic nitrate improves mitochondrial efficiency in humans. Cell Metab. PMID 21284982